MapMan bin: Phytohormone action > ethylene > perception and signal transduction > receptor regulatory factor (TRP1)
Species: Trochodendron aralioides
Database: MapMan bin assignment (PLAZA 5.0)
Identifier: 11.5.2.3
Parent bin: Phytohormone action > ethylene > perception and signal transduction

Genes assigned to this bin (2):
- TAR625G1091
- TAR636G0475
